L-arginine biosynthesis in Coraliomargarita sinensis

Class: Amino-acid biosynthesis. Proteins placed by automatic annotation (unreviewed entries).

Sub-pathway: N(2)-acetyl-L-ornithine from L-glutamate
Step 1 of 4: amino-acid N-acetyltransferase (EC 2.3.1.1). Genes: argA (DDZ13_06990, A0A317ZFE7)
  L-glutamate + acetyl-CoA = N-acetyl-L-glutamate + CoA + H(+) [RHEA:24292]
Step 1 of 4: amino-acid N-acetyltransferase (EC 2.3.1.1); glutamate N-acetyltransferase (EC 2.3.1.35). Genes: argJ (DDZ13_03945, A0A317ZLL9)
  L-glutamate + acetyl-CoA = N-acetyl-L-glutamate + CoA + H(+) [RHEA:24292]
  N(2)-acetyl-L-ornithine + L-glutamate = N-acetyl-L-glutamate + L-ornithine [RHEA:15349]
Step 2 of 4: acetylglutamate kinase (EC 2.7.2.8). Genes: argB (DDZ13_03940, A0A317ZJE8)
  N-acetyl-L-glutamate + ATP = N-acetyl-L-glutamyl 5-phosphate + ADP [RHEA:14629]
Step 3 of 4: N-acetyl-gamma-glutamyl-phosphate reductase (EC 1.2.1.38). Genes: argC (DDZ13_03950, A0A317ZHF4)
  N-acetyl-L-glutamate 5-semialdehyde + phosphate + NADP(+) = N-acetyl-L-glutamyl 5-phosphate + NADPH + H(+) [RHEA:21588]
Step 4 of 4: acetylornithine transaminase (EC 2.6.1.11). Genes: argD (DDZ13_03935, A0A317ZP45)
  N(2)-acetyl-L-ornithine + 2-oxoglutarate = N-acetyl-L-glutamate 5-semialdehyde + L-glutamate [RHEA:18049]

Sub-pathway: carbamoyl phosphate from bicarbonate
Step 1 of 1: carbamoyl-phosphate synthase (glutamine-hydrolyzing) (EC 6.3.5.5). Genes: carA (DDZ13_01005, A0A317ZNN2)
  hydrogencarbonate + L-glutamine + 2 ATP + H2O = carbamoyl phosphate + L-glutamate + 2 ADP + phosphate + 2 H(+) [RHEA:18633]
  L-glutamine + H2O = L-glutamate + NH4(+) [RHEA:15889]
Step 1 of 1: carbamoyl-phosphate synthase (glutamine-hydrolyzing) (EC 6.3.5.5); carbamoyl-phosphate synthase (ammonia) (EC 6.3.4.16). Genes: carB (DDZ13_03250, A0A317ZHG5)
  hydrogencarbonate + L-glutamine + 2 ATP + H2O = carbamoyl phosphate + L-glutamate + 2 ADP + phosphate + 2 H(+) [RHEA:18633]
  hydrogencarbonate + NH4(+) + 2 ATP = carbamoyl phosphate + 2 ADP + phosphate + 2 H(+) [RHEA:18029]

Sub-pathway: L-arginine from L-ornithine and carbamoyl phosphate
Step 2 of 3: argininosuccinate synthase (EC 6.3.4.5). Genes: argG (DDZ13_00720, A0A317ZMF4)
  L-citrulline + L-aspartate + ATP = 2-(N(omega)-L-arginino)succinate + AMP + diphosphate + H(+) [RHEA:10932]
Step 3 of 3: argininosuccinate lyase (EC 4.3.2.1). Genes: argH (DDZ13_04305, A0A317ZMX8)
  2-(N(omega)-L-arginino)succinate = fumarate + L-arginine [RHEA:24020]
